Histidine metabolism in Paeniclostridium sordellii W2975
Subsystem of AGORA2 Paeniclostridium sordellii W2975, a genome-scale metabolic model of Paeniclostridium sordellii W2975, version 2.01. It holds 5 reactions and 5 genes.
Reactions are grouped by the subsystem they have in other AGORA2 strains.

- L-histidine => Ammonium + Urocanate in the cytoplasm. Histidase (EC 4.3.1.3), encoded by Paeniclostridium_sordellii_W2975__.RAST.CDS.1610. MetaNetX MNXR83116.
- Water + Urocanate => 4-Imidazolone-5-propanoate in the cytoplasm. Urocanase (EC 4.2.1.49), encoded by Paeniclostridium_sordellii_W2975__.RAST.CDS.1609. KEGG R02914; MetaNetX MNXR105150.
- 4-Imidazolone-5-propanoate + Water => N-Formimidoyl-L-glutamate + proton in the cytoplasm. Imidazolonepropionase (EC 3.5.2.7), encoded by Paeniclostridium_sordellii_W2975__.RAST.CDS.1607. Rhea 23663; KEGG R02288; MetaNetX MNXR100896.
- Water + L-Histidinol phosphate => L-Histidinol + hydrogenphosphate in the cytoplasm. histidinol-phosphatase (EC 3.1.3.15), encoded by Paeniclostridium_sordellii_W2975__.RAST.CDS.2317. MetaNetX MNXR2969.
- Water + imidazole-4-acetaldehyde + Nicotinamide adenine dinucleotide => 2 proton + imidazol-4-ylacetate + Nicotinamide adenine dinucleotide - reduced in the cytoplasm. Imidazole Acetaldeyde Dehydrogenase (EC 1.2.1.3), encoded by Paeniclostridium_sordellii_W2975__.RAST.CDS.1301. Rhea 31062; KEGG R04065; MetaNetX MNXR95745.